Redox homeostasis > glutathione-based redox regulation > glutathione S-transferase activities
Pisum sativum, MapMan bin assignment (PLAZA 5.0)

Identifier: 10.3.3
Parent bin: Redox homeostasis > glutathione-based redox regulation
Child terms with annotated genes: Redox homeostasis > glutathione-based redox regulation > glutathione S-transferase activities > class zeta glutathione S-transferase (2); Redox homeostasis > glutathione-based redox regulation > glutathione S-transferase activities > class theta glutathione S-transferase (2); Redox homeostasis > glutathione-based redox regulation > glutathione S-transferase activities > class tau glutathione S-transferase (33); Redox homeostasis > glutathione-based redox regulation > glutathione S-transferase activities > class phi glutathione S-transferase (6); Redox homeostasis > glutathione-based redox regulation > glutathione S-transferase activities > class lambda glutathione S-transferase (4); Redox homeostasis > glutathione-based redox regulation > glutathione S-transferase activities > class TCHQD glutathione S-transferase (1)

Redox homeostasis > glutathione-based redox regulation > glutathione S-transferase activities > class zeta glutathione S-transferase (2):
- Psat2g129360
- Psat4g002040

Redox homeostasis > glutathione-based redox regulation > glutathione S-transferase activities > class theta glutathione S-transferase (2):
Psat7g033760, Psat7g033800

Redox homeostasis > glutathione-based redox regulation > glutathione S-transferase activities > class tau glutathione S-transferase (33):
Psat7g240720, Psat3g133800, Psat3g133600, Psat3g134360, Psat7g068320, Psat1g010320, Psat3g134400, Psat1g010280, Psat3g134080, Psat2g116000, Psat7g240760, Psat0s2210g0040, Psat7g068360, Psat1g010160, Psat6g235360, Psat3g133640, Psat6g170320, Psat7g068240, Psat3g133720, Psat1g033880, Psat1g010200, Psat1g010480, Psat1g010240, Psat3g133680, Psat3g134200,
Psat1g010440, Psat3g134320, Psat4g129040, Psat4g137480, Psat2g042960, Psat6g170880, Psat0s2210g0120, Psat7g240680

Redox homeostasis > glutathione-based redox regulation > glutathione S-transferase activities > class phi glutathione S-transferase (6):
Psat6g166800, Psat5g142280, Psat6g000880, Psat5g198360, Psat2g017360, Psat5g198400

Redox homeostasis > glutathione-based redox regulation > glutathione S-transferase activities > class lambda glutathione S-transferase (4):
Psat6g125040 Psat6g125080 Psat3g048320 Psat6g240120

Redox homeostasis > glutathione-based redox regulation > glutathione S-transferase activities > class TCHQD glutathione S-transferase (1):
- Psat5g084560
